D-glucarate degradation in Pseudomonas syringae pv. coryli

Class: Carbohydrate acid metabolism. Proteins placed by automatic annotation (unreviewed entries).

Sub-pathway: 2,5-dioxopentanoate from D-glucarate
Step 1 of 2: glucarate dehydratase (EC 4.2.1.40). Genes: ALO75_03330 (A0A0P9MH82)
  D-glucarate = 5-dehydro-4-deoxy-D-glucarate + H2O [RHEA:14573]
Step 2 of 2: 5-dehydro-4-deoxyglucarate dehydratase (EC 4.2.1.41). Genes: ALO75_02724 (A0A0N8R771)
  5-dehydro-4-deoxy-D-glucarate + H(+) = 2,5-dioxopentanoate + CO2 + H2O [RHEA:24608]
